A KEGG organism pathway
Organism: Saccharothrix syringae (Prokaryotes > Bacteria > Actinomycetota > Saccharothrix)
Projected from a reference pathway through KEGG orthologs, so not all of it need apply to this organism.

Genes:
- EKG83_05285: sigma-70 family RNA polymerase sigma factor [K03086]
- EKG83_08830: RNA polymerase sigma factor [K03086]
- EKG83_09715: sigma-70 family RNA polymerase sigma factor [K03086]
- EKG83_20460: sigma-70 family RNA polymerase sigma factor [K03086]
- EKG83_39650: FliA/WhiG family RNA polymerase sigma factor [K02405]

This pathway is Flagellar assembly - Saccharothrix syringae.
KEGG pathway ssyi02040
Class: Cellular Processes > Cell motility
